Pyrimidine metabolism - Rickettsia africae
KEGG pathway raf00240
Organism: Rickettsia africae (Prokaryotes > Bacteria > Alphaproteobacteria > Rickettsia)
The steps and any description are KEGG's general ones. This genome's genes are matched to them by orthology.
Class: Metabolism > Nucleotide metabolism

## Pyrimidine deoxyribonucleotide biosynthesis, UDP => dTTP (module M00938, complete in this genome)
(1) UDP => dUDP. dUDP + Thioredoxin disulfide + H2O <=> Thioredoxin + UDP (R02018, EC 1.17.4.1). Catalysed by ribonucleoside-diphosphate reductase alpha chain: nrdA (RAF_ORF0596); ribonucleoside-diphosphate reductase beta chain: nrdB (RAF_ORF0598).
(2) dUDP <=> dUTP. ATP + dUDP <=> ADP + dUTP (R02331, EC 2.7.4.6). Catalysed by nucleoside-diphosphate kinase: ndk (RAF_ORF0078).
(3) dUTP => dUMP. dUTP + H2O <=> dUMP + Diphosphate (R02100, EC 3.6.1.23). Catalysed by dUTP diphosphatase: dut (RAF_ORF0508).
(4) dUMP => dTMP. 5,10-Methylenetetrahydrofolate + dUMP + NADPH + H+ <=> Tetrahydrofolate + dTMP + NADP+ (R06613, EC 2.1.1.148). Catalysed by thymidylate synthase (FAD): thyX (RAF_ORF0379).
(5) dTMP => dTDP. ATP + dTMP <=> ADP + dTDP (R02094, EC 2.7.4.9). Catalysed by dTMP kinase: tmk1 (RAF_ORF0952).
(6) dTDP <=> dTTP. ATP + dTDP <=> ADP + dTTP (R02093, EC 2.7.4.6). Catalysed by nucleoside-diphosphate kinase: ndk.

## Pyrimidine ribonucleotide biosynthesis, UMP => UDP/UTP,CDP/CTP (module M00052, complete in this genome)
(1) UMP <=> UDP. ATP + UMP <=> ADP + UDP (R00158, EC 2.7.4.22). Catalysed by uridylate kinase: pyrH (RAF_ORF0187).
(2) UDP <=> UTP. ATP + UDP <=> ADP + UTP (R00156, EC 2.7.4.6). Catalysed by nucleoside-diphosphate kinase: ndk.
(3) UTP => CTP. ATP + UTP + Ammonia <=> ADP + Orthophosphate + CTP (R00571, EC 6.3.4.2). Catalysed by CTP synthase: pyrG (RAF_ORF0484). Alternatively: ATP + UTP + L-Glutamine + H2O <=> ADP + Orthophosphate + CTP + L-Glutamate (R00573, EC 6.3.4.2). Catalysed by CTP synthase: pyrG.
(4) CTP <=> CDP. ATP + CDP <=> ADP + CTP (R00570, EC 2.7.4.6). Catalysed by nucleoside-diphosphate kinase: ndk.

## Deoxyribonucleotide biosynthesis, ADP/GDP/CDP/UDP => dATP/dGTP/dCTP/dUTP (module M00053, complete in this genome)
(1) ADP => dADP. dADP + Thioredoxin disulfide + H2O <=> Thioredoxin + ADP (R02017, EC 1.17.4.1). Catalysed by ribonucleoside-diphosphate reductase alpha chain: nrdA; ribonucleoside-diphosphate reductase beta chain: nrdB.
(2) dADP => dATP. ATP + dADP <=> ADP + dATP (R01137, EC 2.7.4.6). Catalysed by nucleoside-diphosphate kinase: ndk.
(3) New starting compound: GDP => dGDP. dGDP + Thioredoxin disulfide + H2O <=> GDP + Thioredoxin (R02019, EC 1.17.4.1). Catalysed by ribonucleoside-diphosphate reductase alpha chain: nrdA; ribonucleoside-diphosphate reductase beta chain: nrdB.
(4) dGDP => dGTP. ATP + dGDP <=> ADP + dGTP (R01857, EC 2.7.4.6). Catalysed by nucleoside-diphosphate kinase: ndk.
(5) New starting compound: CDP => dCDP. dCDP + Thioredoxin disulfide + H2O <=> Thioredoxin + CDP (R02024, EC 1.17.4.1). Catalysed by ribonucleoside-diphosphate reductase alpha chain: nrdA; ribonucleoside-diphosphate reductase beta chain: nrdB.
(6) dCDP <=> dCTP. ATP + dCDP <=> ADP + dCTP (R02326, EC 2.7.4.6). Catalysed by nucleoside-diphosphate kinase: ndk.
(7) New starting compound: UDP => dUDP. Reaction R02018 (nrdA, nrdB), as in step 1 of module M00938.
(8) dUDP <=> dUTP. Reaction R02331 (ndk), as in step 2 of module M00938.

## Further reactions
- dUMP => dUDP. ATP + dUMP <=> ADP + dUDP (R02098, EC 2.7.4.9). Catalysed by dTMP kinase: tmk1.
- dTTP => dTMP. dTTP + H2O <=> dTMP + Diphosphate (R11323, EC 3.6.1.-). Catalysed by nucleoside triphosphate pyrophosphatase: maf (RAF_ORF1157).
- UTP => UMP. UTP + H2O <=> UMP + Diphosphate (R00662, EC 3.6.1.-). Catalysed by nucleoside triphosphate pyrophosphatase: maf.
- CTP => CMP. CTP + H2O <=> CMP + Diphosphate (R00515, EC 3.6.1.-). Catalysed by nucleoside triphosphate pyrophosphatase: maf.
- CMP <=> CDP. ATP + CMP <=> ADP + CDP (R00512, EC 2.7.4.25). Catalysed by CMP/dCMP kinase: cmk (RAF_ORF0662).
- dCMP <=> dCDP. ATP + dCMP <=> ADP + dCDP (R01665, EC 2.7.4.25). Catalysed by CMP/dCMP kinase: cmk.
- 2'-Deoxy-5-hydroxymethylcytidine-5'-diphosphate => 2'-Deoxy-5-hydroxymethylcytidine-5'-triphosphate. 2'-Deoxy-5-hydroxymethylcytidine-5'-diphosphate + ATP <=> 2'-Deoxy-5-hydroxymethylcytidine-5'-triphosphate + ADP (R00139, EC 2.7.4.6). Catalysed by nucleoside-diphosphate kinase: ndk.
- dCTP => dUTP. dCTP + H2O <=> dUTP + Ammonia (R02325, EC 3.5.4.13). Catalysed by dCTP deaminase: dcd (RAF_ORF0095).

## Compounds on the reference map, across all species
UDP; DNA; RNA; CMP; CTP; L-Glutamine; UTP; Urea; beta-Alanine; UMP; Uracil; CDP; 5-Phospho-alpha-D-ribose 1-diphosphate; Carbamoyl phosphate; Thymine; Thymidine; 3-Oxopropanoate; dCMP; Orotate; Uridine; (S)-Dihydroorotate; dTDP; dTMP; dUMP; Cytosine; Malonate; 5,6-Dihydrouracil; N-Carbamoyl-L-aspartate; dCTP; dTTP; dUTP; Cytidine; Deoxyuridine; 2-Deoxy-D-ribose 1-phosphate; dCDP; Barbiturate; Deoxycytidine; 3',5'-Cyclic CMP; 3-Hydroxypropanoate; Orotidine 5'-phosphate; Pseudouridine 5'-phosphate; (R)-3-Amino-2-methylpropanoate; dUDP; 3'-UMP; Carbamate; Pseudouridine; Methylmalonate; 2',3'-Cyclic CMP; 2',3'-Cyclic UMP; 5-Methylcytosine; 3-Ureidopropionate; 5-Hydroxymethyldeoxycytidylate; 5-Methylbarbiturate; 3'-CMP; P1,P4-Bis(5'-uridyl) tetraphosphate; 2'-Deoxy-5-hydroxymethylcytidine-5'-diphosphate; 2'-Deoxy-5-hydroxymethylcytidine-5'-triphosphate; 3-Oxo-3-ureidopropanoate; (Z)-3-Ureidoacrylate peracid; (Z)-3-Peroxyaminoacrylate; Aminoacrylate; Ureidoacrylate; 3-Oxo-3-ureidoisobutyrate; (R)-5,6-Dihydrothymine; (R)-3-Ureidoisobutyrate; 3',5'-Cyclic UMP

## Modules complete in this genome
- Pyrimidine ribonucleotide biosynthesis, UMP => UDP/UTP,CDP/CTP (M00052)
- Deoxyribonucleotide biosynthesis, ADP/GDP/CDP/UDP => dATP/dGTP/dCTP/dUTP (M00053)
- Pyrimidine deoxyribonucleotide biosynthesis, UDP => dTTP (M00938)

## Related pathways
- Arginine biosynthesis; Alanine, aspartate and glutamate metabolism; Valine, leucine and isoleucine degradation
